# Galactose metabolism - Atlantibacter hermannii
KEGG pathway ahn00052
Organism: Atlantibacter hermannii (Prokaryotes > Bacteria > Enterobacteria > Atlantibacter)
Derived from the reference map by orthology, which does not show that the pathway is active here.
Class: Metabolism > Carbohydrate metabolism

## Galactose degradation, Leloir pathway, galactose => alpha-D-glucose-1P (module M00632, complete in this genome)
Step 1: D-Galactose <=> alpha-D-Galactose (R10619, EC 5.1.3.3). Catalysed by aldose 1-epimerase: galM (NCTC12129_03460), NCTC12129_04950.
Step 2: alpha-D-Galactose => alpha-D-Galactose 1-phosphate. ATP + alpha-D-Galactose <=> ADP + alpha-D-Galactose 1-phosphate (R01092, EC 2.7.1.6). Catalysed by galactokinase: galK (NCTC12129_03459).
Step 3: alpha-D-Galactose 1-phosphate + UDP-glucose <=> UDP-alpha-D-galactose + D-Glucose 1-phosphate. UDP-glucose + alpha-D-Galactose 1-phosphate <=> D-Glucose 1-phosphate + UDP-alpha-D-galactose (R00955, EC 2.7.7.12). Catalysed by UDPglucose--hexose-1-phosphate uridylyltransferase: galT (NCTC12129_03458).
Step 4: UDP-alpha-D-galactose <=> UDP-glucose. UDP-glucose <=> UDP-alpha-D-galactose (R00291, EC 5.1.3.2). Catalysed by UDP-glucose 4-epimerase: galE_1 (NCTC12129_03456), galE_2 (NCTC12129_03457).

## Galactonate degradation, De Ley-Doudoroff pathway, galactonate => glycerate-3P (module M00552, complete in this genome)
Step 1: D-Galactonate => 2-Dehydro-3-deoxy-D-galactonate. D-Galactonate <=> 2-Dehydro-3-deoxy-D-galactonate + H2O (R03033, EC 4.2.1.6). Catalysed by galactonate dehydratase: dgoD (NCTC12129_00009).
Step 2: 2-Dehydro-3-deoxy-D-galactonate => 2-Dehydro-3-deoxy-6-phospho-D-galactonate. ATP + 2-Dehydro-3-deoxy-D-galactonate <=> ADP + 2-Dehydro-3-deoxy-6-phospho-D-galactonate (R03387, EC 2.7.1.58). Catalysed by 2-dehydro-3-deoxygalactonokinase: dgoK (NCTC12129_00007).
Step 3: 2-Dehydro-3-deoxy-6-phospho-D-galactonate => D-Glyceraldehyde 3-phosphate. 2-Dehydro-3-deoxy-6-phospho-D-galactonate <=> Pyruvate + D-Glyceraldehyde 3-phosphate (R01064, EC 4.1.2.21). Catalysed by 2-dehydro-3-deoxyphosphogalactonate aldolase: dgoA (NCTC12129_00008).
Step 4: D-Glyceraldehyde 3-phosphate => 3-Phospho-D-glyceroyl phosphate. D-Glyceraldehyde 3-phosphate + Orthophosphate + NAD+ <=> 3-Phospho-D-glyceroyl phosphate + NADH + H+ (R01061, EC 1.2.1.12). Catalysed by glyceraldehyde 3-phosphate dehydrogenase (phosphorylating): gapA_1 (NCTC12129_02251).
Step 5: 3-Phospho-D-glyceroyl phosphate => 3-Phospho-D-glycerate. ATP + 3-Phospho-D-glycerate <=> ADP + 3-Phospho-D-glyceroyl phosphate (R01512, EC 2.7.2.3). Catalysed by phosphoglycerate kinase: pgk (NCTC12129_04115).

## Further reactions
D-Tagatose 6-phosphate <=> D-Tagatose 1,6-bisphosphate. D-Tagatose 6-phosphate + ATP <=> D-Tagatose 1,6-bisphosphate + ADP (R03236, EC 2.7.1.11). Catalysed by 6-phosphofructokinase 1: pfkA (NCTC12129_04853); 6-phosphofructokinase 2: pfkB (NCTC12129_02290).
D-Tagatose 1,6-bisphosphate <=> Glycerone phosphate + D-Glyceraldehyde 3-phosphate (R01069, EC 4.1.2.40). Catalysed by tagatose 1,6-diphosphate aldolase GatY/KbaY: gatY (NCTC12129_03667); D-tagatose-1,6-bisphosphate aldolase subunit GatZ/KbaZ: gatZ_1 (NCTC12129_03670), gatZ_2 (NCTC12129_03671).
D-Tagatose 6-phosphate <=> D-Tagatose 1,6-bisphosphate. CTP + D-Tagatose 6-phosphate <=> CDP + D-Tagatose 1,6-bisphosphate (R03237, EC 2.7.1.11). Catalysed by 6-phosphofructokinase 1: pfkA; 6-phosphofructokinase 2: pfkB.
D-Tagatose 6-phosphate <=> D-Tagatose 1,6-bisphosphate. UTP + D-Tagatose 6-phosphate <=> UDP + D-Tagatose 1,6-bisphosphate (R03238, EC 2.7.1.11). Catalysed by 6-phosphofructokinase 1: pfkA; 6-phosphofructokinase 2: pfkB.
D-Tagatose 6-phosphate <=> D-Tagatose 1,6-bisphosphate. ITP + D-Tagatose 6-phosphate <=> IDP + D-Tagatose 1,6-bisphosphate (R03239, EC 2.7.1.11). Catalysed by 6-phosphofructokinase 1: pfkA; 6-phosphofructokinase 2: pfkB.
Galactitol 1-phosphate => D-Tagatose 6-phosphate. Galactitol 1-phosphate + NAD+ <=> D-Tagatose 6-phosphate + NADH + H+ (R05571, EC 1.1.1.251). Catalysed by galactitol-1-phosphate 5-dehydrogenase: gatD_2 (NCTC12129_03669).
Lactose => alpha-D-Glucose + D-Galactose. Lactose + H2O <=> alpha-D-Glucose + D-Galactose (R01678, EC 3.2.1.23). Catalysed by beta-galactosidase: lacZ_3 (NCTC12129_03624), lacZ_2 (NCTC12129_03623).
alpha-D-Glucose <=> alpha-D-Glucose 6-phosphate. ATP + alpha-D-Glucose <=> ADP + alpha-D-Glucose 6-phosphate (R01786, EC 2.7.1.2). Catalysed by glucokinase: glk (NCTC12129_01444).
Galactan => D-Galactose. Galactan + H2O <=> D-Galactose + Galactan (R01105, EC 3.2.1.23). Catalysed by beta-galactosidase: lacZ_3, lacZ_2.
Sucrose => D-Glucose + D-Fructose. Sucrose + H2O <=> D-Fructose + D-Glucose (R00801, EC 3.2.1.20). Catalysed by alpha-glucosidase: yicI (NCTC12129_01752), malZ (NCTC12129_01185).
D-Glucose 1-phosphate <=> UDP-glucose. UTP + D-Glucose 1-phosphate <=> Diphosphate + UDP-glucose (R00289, EC 2.7.7.9). Catalysed by UTP--glucose-1-phosphate uridylyltransferase: galF (NCTC12129_03356), galU (NCTC12129_02957).
D-Glucose 1-phosphate <=> alpha-D-Glucose 6-phosphate (R00959, EC 5.4.2.2). Catalysed by phosphoglucomutase: pgm (NCTC12129_03515).

## Modules complete in this genome
Galactonate degradation, De Ley-Doudoroff pathway, galactonate => glycerate-3P (M00552)
Galactose degradation, Leloir pathway, galactose => alpha-D-glucose-1P (M00632)
UDP-Gal biosynthesis, Gal => UDP-Gal (M00554)
